L-histidine biosynthesis in Komagataella pastoris

Class: Amino-acid biosynthesis. Proteins placed by automatic annotation (unreviewed entries).

Sub-pathway: L-histidine from 5-phospho-alpha-D-ribose 1-diphosphate
Step 1 of 9: ATP phosphoribosyltransferase (EC 2.4.2.17). Genes: HIS1 (Q595W5), HIS1 (ATY40_BA7500829, A0A1B2J9H4)
  1-(5-phospho-beta-D-ribosyl)-ATP + diphosphate = 5-phospho-alpha-D-ribose 1-diphosphate + ATP [RHEA:18473]
Step 3 of 9: phosphoribosyl-AMP cyclohydrolase (EC 3.5.4.19). Genes: HIS4 (Q12201)
  1-(5-phospho-beta-D-ribosyl)-5'-AMP + H2O = 1-(5-phospho-beta-D-ribosyl)-5-[(5-phospho-beta-D-ribosylamino)methylideneamino]imidazole-4-carboxamide [RHEA:20049]
Step 3 of 9: phosphoribosyl-AMP cyclohydrolase (EC 3.5.4.19); phosphoribosyl-ATP diphosphatase (EC 3.6.1.31); histidinol dehydrogenase (EC 1.1.1.23). Genes: HIS4 (ATY40_BA7500912, A0A1B2J7R7)
  1-(5-phospho-beta-D-ribosyl)-5'-AMP + H2O = 1-(5-phospho-beta-D-ribosyl)-5-[(5-phospho-beta-D-ribosylamino)methylideneamino]imidazole-4-carboxamide [RHEA:20049]
  1-(5-phospho-beta-D-ribosyl)-ATP + H2O = 1-(5-phospho-beta-D-ribosyl)-5'-AMP + diphosphate + H(+) [RHEA:22828]
  L-histidinol + 2 NAD(+) + H2O = L-histidine + 2 NADH + 3 H(+) [RHEA:20641]
Step 4 of 9: 1-(5-phosphoribosyl)-5-[(5-phosphoribosylamino)methylideneamino]imidazole-4-carboxamide isomerase (EC 5.3.1.16). Genes: HIS6 (Q595W2), ATY40_BA7502947 (A0A1B2JAZ2)
  1-(5-phospho-beta-D-ribosyl)-5-[(5-phospho-beta-D-ribosylamino)methylideneamino]imidazole-4-carboxamide = 5-[(5-phospho-1-deoxy-D-ribulos-1-ylimino)methylamino]-1-(5-phospho-beta-D-ribosyl)imidazole-4-carboxamide [RHEA:15469]
Step 5 of 9: imidazole glycerol-phosphate synthase (EC 4.3.2.10); glutaminase (EC 3.5.1.2). Genes: HIS7 (ATY40_BA7504613, A0A1B2JJ49)
  5-[(5-phospho-1-deoxy-D-ribulos-1-ylimino)methylamino]-1-(5-phospho-beta-D-ribosyl)imidazole-4-carboxamide + L-glutamine = D-erythro-1-(imidazol-4-yl)glycerol 3-phosphate + 5-amino-1-(5-phospho-beta-D-ribosyl)imidazole-4-carboxamide + L-glutamate + H(+) [RHEA:24793]
  L-glutamine + H2O = L-glutamate + NH4(+) [RHEA:15889]
Step 6 of 9: imidazoleglycerol-phosphate dehydratase (EC 4.2.1.19). Genes: HIS3 (ATY40_BA7503745, A0A1B2JFE0)
  D-erythro-1-(imidazol-4-yl)glycerol 3-phosphate = 3-(imidazol-4-yl)-2-oxopropyl phosphate + H2O [RHEA:11040]
Step 8 of 9: histidinol-phosphatase (EC 3.1.3.15). Genes: HIS2 (Q595W4), HIS2 (ATY40_BA7501135, A0A1B2J5H3)
  L-histidinol phosphate + H2O = L-histidinol + phosphate [RHEA:14465]
